EMBL GEMs Alicyclobacillus acidocaldarius subsp acidocaldarius DSM 446: Exchange and demand reactions
Organism: Alicyclobacillus acidocaldarius subsp acidocaldarius DSM 446
170 reactions.

Boundary reactions, extracellular space, both ways: D-Glucose; H2O; 2-Dehydro-D-gluconate; H+; 2-Phosphoglycolate; 3,4-Dihydroxybenzoate; L-Leucine; 3 Hydroxyphenylacetic acid; L-alanine-D-glutamate-meso-2,6-diaminoheptanedioate; 4-Hydroxybenzaldehyde; 4-Hydroxybenzoate; Chloride; L-alanine-D-glutamate-meso-2,6-diaminoheptanedioate-D-alanine; L-Arabinose; Alpha-L-Arabinan (3 subunits); L Arabinitol; 4-Aminobutanoate; Acetaldehyde; Acetate; Choline; Phosphate; Ammonium; Acetamide; D-Alanyl-D-alanine; L-Cysteine; D-Alanine; L-Arginine; Allantoin; Cys-Gly; Maltose; Maltotriose; N-Acetyl-D-glucosamine(anhydrous)N-Acetylmuramic acid; D Arabinose; Fe3+; L-Lysine; Ornithine; Arsenite; Arsenate; Potassium; L-Proline; Beta-Alanine; Methanol; Butanol; Butanesulfonate; Butanesulfonate; Butyrate (n-C4:0); Benzoate; Calcium; 1,5-Diaminopentane; Catechol; Citrate; Magnesium; Mn2+; Co2+; Zinc; Succinate; Formate; Oxalate; CO2; Cu2+; Cu+; Cyanate; O2; Decanoate (n-C10:0); Dihydroxyacetone; D-Lactate; Deoxyribose; D-Galacturonate; Octadecanoate (n-C18:0); Ethanesulfonate; Ethanesulfonate; Ethanol; H2; Fe2+; Enterochelin; Fe-enterobactin; Formamide; D-Fructose; D-Galactose; D-Galactarate; Galactitol; Reduced glutathione; D Gluconate; D-Glucarate; D-Glucuronate; Beta-1,3/1,4-glucan (Barley, n=6, Glc beta1->3,4 Glc); Beta-1,3/1,4-glucan (Barley, n=4, Glc beta1->3,4 Glc); Glycerol 3-phosphate; Glycine betaine; (R)-Glycerate; Glycolate; Glycerol; Oxidized glutathione; Hydrogen peroxide; Guanine; Hydrogen sulfide; Protoheme; Hexanesulfonate; L-Histidine; 4-Hydroxyphenylacetate; Hypoxanthine; Taurine; Isobutyrate; L-Isoleucine; Myo-Inositol; Isethionic acid; Isethionate; Alpha L Arabinan; Lactose; L-Lactate; Laminaribiose; D-Malate; Maltotetraose; D-Mannose; Two linked disacharide pentapeptide murein units (uncrosslinked, middle of chain); Two disacharide linked murein units, pentapeptide crosslinked tetrapeptide (A2pm->D-ala) (middle of chain); Two disacharide linked murein units, pentapeptide corsslinked tripeptide (A2pm->A2pm) (middle of chain); Three linked disacharide pentapeptide murein units (uncrosslinked, middle of chain); Three disacharide linked murein units (pentapeptide crosslinked tetrapeptide (A2pm->D-ala) tetrapeptide corsslinked tetrapeptide (A2pm->D-ala)) (middle of chain); Two disacharide linked murein units, tetrapeptide corsslinked tetrapeptide (A2pm->D-ala) (middle of chain); Three disacharide linked murein units (tetrapeptide crosslinked tetrapeptide (A2pm->D-ala) & tetrapeptide corsslinked tetrapeptide (A2pm->D-ala)) (middle of chain); Two linked disacharide pentapeptide and tetrapeptide murein units (uncrosslinked, middle of chain); Two linked disacharide tetrapeptide murein units (uncrosslinked, middle of chain); Two linked disacharide tetrapeptide and tripeptide murein units (uncrosslinked, middle of chain); Two linked disacharide pentapeptide and tripeptide murein units (uncrosslinked, middle of chain); Melibiose; D-Mannitol; Molybdate; Undecaprenyl-diphospho-N-acetylmuramoyl-(N-acetylglucosamine)-L-ala-D-glu-meso-2,6-diaminopimeloyl-D-ala-D-ala; Undecaprenyl diphosphate; Methanesulfonate; Nitrite; Nitrate; Octanoate (n-C8:0); Phenylacetic acid; Propionate (n-C3:0); 1-Propanol; O-Phospho-L-serine; Putrescine; Pyruvate; Sulfate; L-Valine; Raffinose; Spermidine; Urea; D-Ribose; L-Rhamnose; D-Sorbitol; Sulfur; Sulfoacetate.

Boundary reactions, extracellular space, both ways: Sulfoacetate; Toluene; Thiosulfate; Undecaprenyl phosphate; Uracil; Xanthosine; Xylan (12 backbone units, 3 glcur side chain); Xylan (4 backbone units, 1 glcur side chain); Xylan (8 backbone units, 2 glcur side chain); Xylotriose; D-Xylose; Xylobiose; L-Xylulose.

Boundary reactions, cytosol, leaves the system: P-Cresol; 4-Hydroxy-benzyl alcohol; 5'-deoxyribose; Aminoacetaldehyde; Lipoate (protein bound); Molybdate; Siroheme.